Heme O biosynthesis in Luteitalea pratensis

Class: Porphyrin-containing compound metabolism. Proteins placed by automatic annotation (unreviewed entries).

Sub-pathway: heme O from protoheme
Step 1 of 1: heme o synthase (EC 2.5.1.141). Genes: ctaB2 (LuPra_05963, A0A143PWD0)
  heme b + (2E,6E)-farnesyl diphosphate + H2O = Fe(II)-heme o + diphosphate [RHEA:28070]
